UDP-alpha-D-xylose biosynthesis in Sphingomonas lenta

Class: Nucleotide-sugar biosynthesis. Proteins placed by automatic annotation (unreviewed entries).

Other members. Genes: CKY28_04400 (A0A2A2SHX2)
